Detoxification

Organism: Theobroma cacao
Source: Plant Reactome R-TCA-9613003

Inferred computationally, by protein orthology, from the curated rice pathway; names of forms and residue numbers follow that pathway's proteins.

Parent pathway: Metabolism and regulation
Sub-pathways:
- Reactive oxygen species (ROS) homeostasis

Participating genes (sub-pathways included) (11): TCM_006637, TCM_007687, TCM_014798, TCM_016350, TCM_025950, TCM_026646, TCM_037473, TCM_040688, TCM_041588, TCM_042003, TCM_042280
Oryza sativa Japonica Group genes: CPK13, CPK5, RBOHE, RBOHF